# Chlorocyclohexane and chlorobenzene degradation - Pseudolabrys taiwanensis
KEGG pathway ptaw00361
Organism: Pseudolabrys taiwanensis (Prokaryotes > Bacteria > Alphaproteobacteria > Pseudolabrys)
Projected from a reference pathway through KEGG orthologs, so not all of it need apply to this organism.
Class: Metabolism > Xenobiotics biodegradation and metabolism

Reactions:
  2-Chloromaleylacetate => 2-Maleylacetate. 2-Chloromaleylacetate + NADH <=> 2-Maleylacetate + NAD+ + Cl- (R05355, EC 1.3.1.32). Catalysed by maleylacetate reductase: DW352_10800.
  Benzene-1,2,4-triol => 2-Maleylacetate. Benzene-1,2,4-triol + Oxygen <=> 2-Maleylacetate (R03891, EC 1.13.11.37). Catalysed by hydroxyquinol 1,2-dioxygenase: DW352_10805.
  2,5-Dichloro-4-oxohex-2-enedioate => 2-Chloro-3-oxoadipate. 2,5-Dichloro-4-oxohex-2-enedioate + 2 NADH + 2 H+ <=> 2-Chloro-3-oxoadipate + Hydrochloric acid + 2 NAD+ (R06848, EC 1.3.1.32). Catalysed by maleylacetate reductase: DW352_10800.
  Chloroacetic acid => Glycolate. Chloroacetic acid + H2O <=> Glycolate + Hydrochloric acid (R05287, EC 3.8.1.2). Catalysed by 2-haloacid dehalogenase: DW352_06360, DW352_10135.
  4-Chlorocatechol => 3-Chloro-cis,cis-muconate. 4-Chlorocatechol + Oxygen <=> 3-Chloro-cis,cis-muconate (R04258, EC 1.13.11.1). Catalysed by catechol 1,2-dioxygenase: DW352_23660.
  3-Chloro-cis,cis-muconate => Protoanemonin. 3-Chloro-cis,cis-muconate <=> Protoanemonin + Hydrochloric acid + CO2 (R05390, EC 5.5.1.1). Catalysed by muconate cycloisomerase: DW352_15230.
  4-Chlorocatechol => 5-Chloro-2-hydroxymuconic semialdehyde. 4-Chlorocatechol + Oxygen <=> 5-Chloro-2-hydroxymuconic semialdehyde (R05406, EC 1.13.11.2). Catalysed by catechol 2,3-dioxygenase: DW352_08915.
  Tetrachlorocatechol => Tetrachloro-cis,cis-muconate. Tetrachlorocatechol + Oxygen <=> Tetrachloro-cis,cis-muconate (R09134, EC 1.13.11.1). Catalysed by catechol 1,2-dioxygenase: DW352_23660.
  2,3,5-Trichloromaleylacetate => 2,4-Dichloro-3-oxoadipate. 2,3,5-Trichloromaleylacetate + 2 NADH + 2 H+ <=> 2,4-Dichloro-3-oxoadipate + 2 NAD+ + Hydrochloric acid (R09137, EC 1.3.1.32). Catalysed by maleylacetate reductase: DW352_10800.
  2,3,5-Trichloromaleylacetate => 2,4-Dichloro-3-oxoadipate. 2,3,5-Trichloromaleylacetate + 2 NADPH + 2 H+ <=> 2,4-Dichloro-3-oxoadipate + 2 NADP+ + Hydrochloric acid (R09138, EC 1.3.1.32). Catalysed by maleylacetate reductase: DW352_10800.
